One subsystem of 1769779.3 (emmamglass/ProbioticsAndWomensHealth), a genome-scale metabolic model of Microbulbifer aggregans: 10 reactions and 9 genes.
The model file names no subsystems; reactions are grouped by the subsystem or pathway that their identifiers have in BiGG, VMH, KEGG or MetaCyc, so a group may be only a fragment of its pathway.
Gene identifiers with a prefix, such as micc:AUP74_00311, appear to be sequence matches in KEGG and can belong to other species.

reaction | equation | compartment | EC | gene rule | PMID
3,4-Dihydroxy-2-butanone 4-phosphate synthase | D-Ribulose5-phosphate -> 3-4-dihydroxy-2-butanone4-phosphate + Formate + H+ | cytosol | 4.1.99.12 | micc:AUP74_00311 | -
5-amino-6-(D-ribitylamino)uracil butanedionetransferase | 4--1-D-Ribitylamino-5-aminouracil + 3-4-dihydroxy-2-butanone4-phosphate -> 2 H2O + Phosphate + H+ + 6-7-Dimethyl-8--1-D-ribityllumazine | cytosol | 2.5.1.78 | micc:AUP74_00310 | -
6,7-Dimethyl-8-(1-D-ribityl)lumazine:6,7-dimethyl-8-(1-D-ribityl) | 2 6-7-Dimethyl-8--1-D-ribityllumazine + H+ -> Riboflavin + 4--1-D-Ribitylamino-5-aminouracil | cytosol | 2.5.1.9 | micc:AUP74_00312 | -
ATP:riboflavin 5'-phosphotransferase | ATP + Riboflavin <-> ADP + FMN | cytosol | 2.7.1.26 | micc:AUP74_01429 or sbr:SY1_23010 | -
Fmn Hydrolase | H2O + FMN -> Riboflavin + Phosphate + H+ | cytosol | 3.1.3.-, 3.1.3.102, 3.1.3.2 | erm:EYR00_04730 | -
ATP:FMN adenylyltransferase | ATP + FMN -> PPi + FAD | cytosol | 2.7.7.2 | micc:AUP74_01429 or sbr:SY1_23010 | -
GTP 7,8-8,9-dihydrolase (diphosphate-forming) | 3 H2O + GTP -> 2,5-Diamino-6-(5'-phosphoribosylamino)-4-pyrimidineone + PPi + Formate + 3 H+ | cytosol | 3.5.4.25 | micc:AUP74_00311 or arn:CGK93_10245 or micc:AUP74_00305 | -
2,5-Diamino-6-hydroxy-4-(5-phosphoribosylamino)-pyrimidine 2-aminohydrolase | H2O + H+ + 2,5-Diamino-6-(5'-phosphoribosylamino)-4-pyrimidineone -> 5-Amino-6--5-phosphoribosylaminouracil + NH3 | cytosol | 3.5.4.26 | micc:AUP74_00313 | -
5-Amino-6-(5-Phosphoribitylamino)Uracil:Nadp+ 1'-Oxidoreductase | NADP + 5-Amino-6--5-phosphoribitylaminouracil <-> NADPH + H+ + 5-Amino-6--5-phosphoribosylaminouracil | cytosol | 1.1.1.193 | micc:AUP74_00313 | -
5-amino-6-(5-phosphoribitylamino)uracil phosphatase | 5-Amino-6--5-phosphoribitylaminouracil + H2O -> 4--1-D-Ribitylamino-5-aminouracil + Phosphate | cytosol | 3.1.3.-, 3.1.3.104 | erm:EYR00_04730 | -

Genes: micc:AUP74_00311, arn:CGK93_10245, micc:AUP74_00305, erm:EYR00_04730, micc:AUP74_01429, sbr:SY1_23010, micc:AUP74_00312, micc:AUP74_00313, micc:AUP74_00310

Subsystem: Riboflavin metabolism